# Thiamine metabolism - Streptomyces finlayi
KEGG pathway sfiy00730
Organism: Streptomyces finlayi (Prokaryotes > Bacteria > Actinomycetota > Streptomyces)
The steps and any description are KEGG's general ones. This genome's genes are matched to them by orthology.
Class: Metabolism > Metabolism of cofactors and vitamins

## Thiamine biosynthesis, prokaryotes, AIR (+ DXP/glycine) => TMP/TPP (module M00895, partly present)
1) Sulfur-carrier protein => Adenylyl-[sulfur-carrier protein]. Reaction R07459. No gene is listed for this step.
2) Adenylyl-[sulfur-carrier protein] => Thiocarboxy-[sulfur-carrier protein]. Reaction R07461. No gene is listed for this step.
3) New starting compound: Glycine => Iminoglycine. Glycine + Oxygen <=> Iminoglycine + Hydrogen peroxide (R07463, EC 1.4.3.19). Catalysed by glycine oxidase: thiO (F0344_27830).
4) 1-Deoxy-D-xylulose 5-phosphate + Iminoglycine + Thiocarboxy-[sulfur-carrier protein] => 2-[(2R,5Z)-2-Carboxy-4-methylthiazol-5(2H)-ylidene]ethyl phosphate. 1-Deoxy-D-xylulose 5-phosphate + Iminoglycine + Thiocarboxy-[sulfur-carrier protein] <=> 2-[(2R,5Z)-2-Carboxy-4-methylthiazol-5(2H)-ylidene]ethyl phosphate + Sulfur-carrier protein + 2 H2O (R10247, EC 2.8.1.10). Catalysed by thiazole synthase: F0344_27820.
5) 2-[(2R,5Z)-2-Carboxy-4-methylthiazol-5(2H)-ylidene]ethyl phosphate => 2-(2-Carboxy-4-methylthiazol-5-yl)ethyl phosphate. Reaction R09977. No gene is listed for this step.
6) New starting compound: Aminoimidazole ribotide => 4-Amino-2-methyl-5-(phosphooxymethyl)pyrimidine. Aminoimidazole ribotide + S-Adenosyl-L-methionine <=> 4-Amino-2-methyl-5-(phosphooxymethyl)pyrimidine + 5'-Deoxyadenosine + L-Methionine + Formate + CO (R03472, EC 4.1.99.17). Catalysed by phosphomethylpyrimidine synthase: thiC (F0344_17565).
7) 4-Amino-2-methyl-5-(phosphooxymethyl)pyrimidine => 4-Amino-5-hydroxymethyl-2-methylpyrimidine diphosphate. ATP + 4-Amino-2-methyl-5-(phosphooxymethyl)pyrimidine <=> ADP + 4-Amino-5-hydroxymethyl-2-methylpyrimidine diphosphate (R04509, EC 2.7.4.7). Catalysed by hydroxymethylpyrimidine/phosphomethylpyrimidine kinase: thiD (F0344_08945).
8) 4-Amino-5-hydroxymethyl-2-methylpyrimidine diphosphate + 2-(2-Carboxy-4-methylthiazol-5-yl)ethyl phosphate => Thiamin monophosphate. 4-Amino-5-hydroxymethyl-2-methylpyrimidine diphosphate + 2-(2-Carboxy-4-methylthiazol-5-yl)ethyl phosphate <=> Thiamin monophosphate + Diphosphate + CO2 (R10712, EC 2.5.1.3). Catalysed by thiamine-phosphate pyrophosphorylase: F0344_27845.
9) Thiamin monophosphate => Thiamin diphosphate. ATP + Thiamin monophosphate <=> ADP + Thiamin diphosphate (R00617, EC 2.7.4.16). Catalysed by thiamine-monophosphate kinase: F0344_08950.

## Thiamine salvage pathway, HMP/HET => TMP (module M00899, partly present)
1) 5-(2-Hydroxyethyl)-4-methylthiazole => 4-Methyl-5-(2-phosphooxyethyl)thiazole. Reaction R04448. No gene is listed for this step.
2) New starting compound: 4-Amino-5-hydroxymethyl-2-methylpyrimidine => 4-Amino-2-methyl-5-(phosphooxymethyl)pyrimidine. ATP + 4-Amino-5-hydroxymethyl-2-methylpyrimidine <=> ADP + 4-Amino-2-methyl-5-(phosphooxymethyl)pyrimidine (R03471, EC 2.7.1.49). Catalysed by hydroxymethylpyrimidine/phosphomethylpyrimidine kinase: thiD.
3) 4-Amino-2-methyl-5-(phosphooxymethyl)pyrimidine => 4-Amino-5-hydroxymethyl-2-methylpyrimidine diphosphate. Reaction R04509 (thiD), as in step 7 of module M00895.
4) 4-Amino-5-hydroxymethyl-2-methylpyrimidine diphosphate + 4-Methyl-5-(2-phosphooxyethyl)thiazole => Thiamin monophosphate. 4-Amino-5-hydroxymethyl-2-methylpyrimidine diphosphate + 4-Methyl-5-(2-phosphooxyethyl)thiazole <=> Diphosphate + Thiamin monophosphate (R03223, EC 2.5.1.3). Catalysed by thiamine-phosphate pyrophosphorylase: F0344_27845.

## Further reactions
  Thiamin monophosphate => Thiamine. Thiamin monophosphate + H2O <=> Thiamine + Orthophosphate (R02135, EC 3.1.3.100). Catalysed by ribosome biogenesis GTPase / thiamine phosphate phosphatase: rsgA (F0344_04920), rsgA (F0344_10900).
  Thiamin diphosphate => Thiamin monophosphate. Thiamin diphosphate + H2O <=> Thiamin monophosphate + Orthophosphate (R00615, EC 3.6.1.-). Catalysed by ribosome biogenesis GTPase / thiamine phosphate phosphatase: rsgA.
  Thiamin diphosphate => Thiamin triphosphate. Thiamin diphosphate + ADP <=> Thiamin triphosphate + AMP (R11319, EC 2.7.4.3). Catalysed by adenylate kinase: F0344_07340, F0344_13845.
  D-Glyceraldehyde 3-phosphate + Pyruvate => 1-Deoxy-D-xylulose 5-phosphate. Pyruvate + D-Glyceraldehyde 3-phosphate <=> 1-Deoxy-D-xylulose 5-phosphate + CO2 (R05636, EC 2.2.1.7). Catalysed by 1-deoxy-D-xylulose-5-phosphate synthase: dxs (F0344_02675), dxs (F0344_05580).
  [Enzyme]-cysteine + L-Cysteine => [Enzyme]-S-sulfanylcysteine. [Enzyme]-cysteine + L-Cysteine <=> [Enzyme]-S-sulfanylcysteine + L-Alanine (R07460, EC 2.8.1.7). Catalysed by cysteine desulfurase: F0344_09370, F0344_27605.
